# Monobactam biosynthesis - Streptococcus oriscaviae
KEGG pathway sos00261
Organism: Streptococcus oriscaviae (Prokaryotes > Bacteria > Bacilli > Streptococcus)
Projected from a reference pathway through KEGG orthologs, so not all of it need apply to this organism.
Class: Metabolism > Biosynthesis of other secondary metabolites

[Reactions]
* L-Aspartate => 4-Phospho-L-aspartate. ATP + L-Aspartate <=> ADP + 4-Phospho-L-aspartate (R00480, EC 2.7.2.4). Catalysed by aspartate kinase: INT76_05125.
* Pyruvate + L-Aspartate 4-semialdehyde => (2S,4S)-4-Hydroxy-2,3,4,5-tetrahydrodipicolinate. L-Aspartate 4-semialdehyde + Pyruvate <=> (2S,4S)-4-Hydroxy-2,3,4,5-tetrahydrodipicolinate + H2O (R10147, EC 4.3.3.7). Catalysed by 4-hydroxy-tetrahydrodipicolinate synthase: dapA (INT76_01935).
* (2S,4S)-4-Hydroxy-2,3,4,5-tetrahydrodipicolinate => 2,3,4,5-Tetrahydrodipicolinate. 2,3,4,5-Tetrahydrodipicolinate + NAD+ + H2O <=> (2S,4S)-4-Hydroxy-2,3,4,5-tetrahydrodipicolinate + NADH + H+ (R04198, EC 1.17.1.8). Catalysed by 4-hydroxy-tetrahydrodipicolinate reductase: INT76_01370.
* (2S,4S)-4-Hydroxy-2,3,4,5-tetrahydrodipicolinate => 2,3,4,5-Tetrahydrodipicolinate. 2,3,4,5-Tetrahydrodipicolinate + NADP+ + H2O <=> (2S,4S)-4-Hydroxy-2,3,4,5-tetrahydrodipicolinate + NADPH + H+ (R04199, EC 1.17.1.8). Catalysed by 4-hydroxy-tetrahydrodipicolinate reductase: INT76_01370.

[Other genes on the map]
* INT76_01940: aspartate-semialdehyde dehydrogenase [K00133; EC 1.2.1.11]
